Glyoxylate cycle in Mycobacterium attenuatum

Class: Carbohydrate metabolism. Proteins placed by automatic annotation (unreviewed entries).

Sub-pathway: (S)-malate from isocitrate
Step 2 of 2: malate synthase (EC 2.3.3.9). Genes: glcB (LAUMK136_02824, A0A498Q1H1)
  glyoxylate + acetyl-CoA + H2O = (S)-malate + CoA + H(+) [RHEA:18181]
